Organism: Syntrophus aciditrophicus SB. Proteins placed by automatic annotation (unreviewed entries).

Member: phenylacetate--CoA ligase (EC 6.2.1.30). Genes: SYN_01195 (Q2LWE2)
  2-phenylacetate + ATP + CoA = phenylacetyl-CoA + AMP + diphosphate [RHEA:20956]

Pathway: phenylacetate degradation (aromatic compound metabolism) in Syntrophus aciditrophicus SB.
